Glycogen biosynthesis in Streptomyces antnestii

Class: Glycan biosynthesis. Proteins placed by automatic annotation (unreviewed entries).

Member: glucose-1-phosphate adenylyltransferase (EC 2.7.7.27). Genes: glgC (EOT10_20280, A0A3S2VGS8)
  alpha-D-glucose 1-phosphate + ATP + H(+) = ADP-alpha-D-glucose + diphosphate [RHEA:12120]
Member: maltokinase (EC 2.7.1.175). Genes: EOT10_05815 (A0A3S2Z2Q1)
  D-maltose + ATP = alpha-maltose 1-phosphate + ADP + H(+) [RHEA:31915]
Other members. Genes: glgB (EOT10_05810, A0A3S2VK57), glgB (EOT10_27620, A0A437PE31)
